Ribosome - Thiobacillus denitrificans
KEGG pathway tbd03010
Organism: Thiobacillus denitrificans (Prokaryotes > Bacteria > Betaproteobacteria > Thiobacillus)
The steps and any description are KEGG's general ones. This genome's genes are matched to them by orthology.
Class: Genetic Information Processing > Translation

[Genes]
* Tbd_R0009: 16S ribosomal RNA [K01977]
* Tbd_R0041: 16S ribosomal RNA [K01977]
* Tbd_R0012: 23S ribosomal RNA [K01980]
* Tbd_R0038: 23S ribosomal RNA [K01980]
* Tbd_R0013: 5S ribosomal RNA [K01985]
* Tbd_R0037: 5S ribosomal RNA [K01985]
* Tbd_0956: ribosomal protein S1 [K02945]
* Tbd_0785: Ribosomal protein S2 [K02967]
* Tbd_0411: ribosomal protein S3 [K02982]
* Tbd_0429: ribosomal protein S4 [K02986]
* Tbd_0422: ribosomal protein S5 [K02988]
* Tbd_2105: ribosomal protein S6 [K02990]
* Tbd_0401: Ribosomal protein S7 [K02992]
* Tbd_0419: ribosomal protein S8 [K02994]
* Tbd_0454: ribosomal protein S9 [K02996]
* Tbd_0404: Ribosomal protein S10 [K02946]
* Tbd_0428: ribosomal protein S11 [K02948]
* Tbd_0400: Ribosomal protein S12m [K02950]
* Tbd_0427: ribosomal protein S13 [K02952]
* Tbd_0418: ribosomal protein S14 [K02954]
* Tbd_0694: ribosomal protein S15 [K02956]
* Tbd_0414: ribosomal protein S17 [K02961]
* Tbd_2103: ribosomal protein S18 [K02963]
* Tbd_0409: ribosomal protein S19 [K02965]
* Tbd_1854: ribosomal protein S20p [K02968]
* Tbd_2385: ribosomal protein S21 [K02970]
* Tbd_0395: Ribosomal protein L1 [K02863]
* Tbd_0408: ribosomal protein L2 [K02886]
* Tbd_0405: ribosomal protein L3 [K02906]
* Tbd_0406: ribosomal protein L4 [K02926]
* Tbd_0417: ribosomal protein L5 [K02931]
* Tbd_0420: ribosomal protein L6 [K02933]
* Tbd_2102: ribosomal protein L9 [K02939]
* Tbd_0396: ribosomal protein L10 [K02864]
* Tbd_0394: Ribosomal protein L11 [K02867]
* Tbd_0397: Ribosomal protein L7/L12 [K02935]
* Tbd_0453: ribosomal protein L13 [K02871]
* Tbd_0415: ribosomal protein L14 [K02874]
* Tbd_0424: ribosomal protein L15 [K02876]
* Tbd_0412: ribosomal protein L16 [K02878]
* Tbd_0431: ribosomal protein L17 [K02879]
* Tbd_0421: ribosomal protein L18 [K02881]
* Tbd_2376: ribosomal protein L19 [K02884]
* Tbd_1010: ribosomal protein L20 [K02887]
* Tbd_0864: ribosomal protein L21 [K02888]
* Tbd_0410: ribosomal protein L22 [K02890]
* Tbd_0407: ribosomal protein L23 [K02892]
* Tbd_0416: ribosomal protein L24 [K02895]
* Tbd_0388: Ribosomal protein L25 [K02897]
* Tbd_0865: ribosomal protein L27 [K02899]
* Tbd_2589: ribosomal protein L28 [K02902]
* Tbd_0413: ribosomal protein L29 [K02904]
* Tbd_0423: ribosomal protein L30 [K02907]
* Tbd_0039: Ribosomal protein L31 [K02909]
* Tbd_1553: Ribosomal protein S32 [K02911]
* Tbd_2590: ribosomal protein L33 [K02913]
* Tbd_2827: ribosomal protein L34 [K02914]
* Tbd_1009: ribosomal protein L35 [K02916]
